L-proline biosynthesis in Formosa sediminum

Class: Amino-acid biosynthesis. Proteins placed by automatic annotation (unreviewed entries).

Sub-pathway: L-glutamate 5-semialdehyde from L-glutamate
Step 2 of 2: glutamate-5-semialdehyde dehydrogenase (EC 1.2.1.41). Genes: proA (FNB79_09450, A0A516GRQ6)
  L-glutamate 5-semialdehyde + phosphate + NADP(+) = L-glutamyl 5-phosphate + NADPH + H(+) [RHEA:19541]

Sub-pathway: L-proline from L-glutamate 5-semialdehyde
Step 1 of 1: pyrroline-5-carboxylate reductase (EC 1.5.1.2). Genes: proC (FNB79_09460, A0A516GRQ1)
  L-proline + NAD(+) = (S)-1-pyrroline-5-carboxylate + NADH + 2 H(+) [RHEA:14105]
  L-proline + NADP(+) = (S)-1-pyrroline-5-carboxylate + NADPH + 2 H(+) [RHEA:14109]
Step 1 of 1: pyrroline-5-carboxylate reductase (EC 1.5.1.2). Genes: proC (FNB79_02305, A0A516GN00)
  L-proline + NADP(+) = (S)-1-pyrroline-5-carboxylate + NADPH + 2 H(+) [RHEA:14109]
  L-proline + NAD(+) = (S)-1-pyrroline-5-carboxylate + NADH + 2 H(+) [RHEA:14105]

Not placed at a step:
Other members. Genes: rocD (FNB79_12655, A0A516GTE4)
